S-adenosyl-L-methionine biosynthesis in Saccharicrinis carchari

Class: Amino-acid biosynthesis. Proteins placed by automatic annotation (unreviewed entries).

Sub-pathway: S-adenosyl-L-methionine from L-methionine
Step 1 of 1: methionine adenosyltransferase (EC 2.5.1.6). Genes: metK (SAMN06265379_10344, A0A521CEF1)
  L-methionine + ATP + H2O = S-adenosyl-L-methionine + phosphate + diphosphate [RHEA:21080]
